L-phenylalanine biosynthesis in [Clostridium] fimetarium

Class: Amino-acid biosynthesis. Proteins placed by automatic annotation (unreviewed entries).

Sub-pathway: phenylpyruvate from prephenate
Step 1 of 1: prephenate dehydratase (EC 4.2.1.51); chorismate mutase (EC 5.4.99.5). Genes: SAMN05421659_10215 (A0A1I0MPF6)
  prephenate + H(+) = 3-phenylpyruvate + CO2 + H2O [RHEA:21648]
  chorismate = prephenate [RHEA:13897]
